Organism: Mucilaginibacter terrenus. Proteins placed by automatic annotation (unreviewed entries).

Sub-pathway: adenosylcobalamin from cob(II)yrinate a,c-diamide
Step 2 of 7: corrinoid adenosyltransferase (EC 2.5.1.17). Genes: DYU05_07915 (A0A3E2NWZ2)
  2 cob(II)yrinate a,c diamide + reduced [electron-transfer flavoprotein] + 2 ATP = 2 adenosylcob(III)yrinate a,c-diamide + 2 triphosphate + oxidized [electron-transfer flavoprotein] + 3 H(+) [RHEA:11528]
  2 cob(II)alamin + reduced [electron-transfer flavoprotein] + 2 ATP = 2 adenosylcob(III)alamin + 2 triphosphate + oxidized [electron-transfer flavoprotein] + 3 H(+) [RHEA:28671]

Pathway: adenosylcobalamin biosynthesis (cofactor biosynthesis) in Mucilaginibacter terrenus.
